# Protein biosynthesis > ribosome biogenesis > small ribosomal subunit (SSU) > SSU proteome > component RPS11

Organism: Chenopodium quinoa
Source: MapMan bin assignment (PLAZA 5.0)

Genes assigned to this bin (7):
AUR62011246, AUR62012439, AUR62022302, AUR62031563, AUR62036617, AUR62041063, LOC110711377

Identifier: 17.1.3.1.12
Parent bin: Protein biosynthesis > ribosome biogenesis > small ribosomal subunit (SSU) > SSU proteome
